Organism: Fusarium sporotrichioides. Proteins placed by automatic annotation (unreviewed entries).

Sub-pathway: L-cysteine from L-homocysteine and L-serine
Step 1 of 2: cystathionine beta-synthase (EC 4.2.1.22). Genes: FSPOR_3250 (A0A395SGF0)
  L-homocysteine + L-serine = L,L-cystathionine + H2O [RHEA:10112]

Pathway: L-cysteine biosynthesis (amino-acid biosynthesis) in Fusarium sporotrichioides.
